Organism: Physcomitrium patens
Source: MapMan bin assignment (PLAZA 5.0)

Genes assigned to this bin (10):
LOC112288015 LOC112279501 Pp3c8_2930 LOC112278152 LOC112285883 LOC112280230 LOC112292932 LOC112294524 LOC112284714 LOC112286541

MapMan bin: Protein homeostasis > ubiquitin-proteasome system > N-degron pathways > Arg/N-degron pathway > Arg/N-recognin activities > type-I-residues E3 ubiquitin ligase (PRT6)
Identifier: 19.2.1.2.2.1
Parent bin: Protein homeostasis > ubiquitin-proteasome system > N-degron pathways > Arg/N-degron pathway > Arg/N-recognin activities
